Organism: Brachionus plicatilis. Proteins placed by automatic annotation (unreviewed entries).

Member: sulfate adenylyltransferase (EC 2.7.7.4). Genes: BpHYR1_049174 (A0A3M7S879)
  sulfate + ATP + H(+) = adenosine 5'-phosphosulfate + diphosphate [RHEA:18133]

Pathway: sulfate assimilation (sulfur metabolism) in Brachionus plicatilis.
